trans, trans-farnesyl diphosphate biosynthesis

Organism: Oryza nivara
Source: OnivaraCyc enzyme list, placed on PMN pathways by enzyme name (computationally predicted pathway/genome database)

Reaction steps:
1. prenyl diphosphate <=> 3-methylbut-3-en-1-yl diphosphate (EC 5.3.3.2; IPPISOM-RXN)
   enzyme: isopentenyl-diphosphate Delta-isomerase, encoded by ONIVA05G17130, ONIVA07G16110, ONIVA02G37720
2. prenyl diphosphate + 3-methylbut-3-en-1-yl diphosphate => geranyl diphosphate + diphosphate (EC 2.5.1.1; GPPSYN-RXN)
   enzyme: geranyl diphosphate synthase, encoded by ONIVA08G05410, ONIVA07G18410
3. geranyl diphosphate + 3-methylbut-3-en-1-yl diphosphate => (2E,6E)-farnesyl diphosphate + diphosphate (EC 2.5.1.10; FPPSYN-RXN)
   enzyme: farnesyl diphosphate synthase, encoded by ONIVA02G22830, ONIVA01G31860, ONIVA05G25580, ONIVA07G18410
   follows step 1

Genes (8): ONIVA05G17130, ONIVA07G16110, ONIVA02G37720, ONIVA08G05410, ONIVA07G18410, ONIVA02G22830, ONIVA01G31860, ONIVA05G25580

Identifier: PWY-5123
Synonyms: FPP biosynthesis
Pathway class: All-Trans-Farnesyl-PP-Biosynthesis
Part of: superpathway of geranylgeranyldiphosphate biosynthesis I (via mevalonate); superpathway of geranylgeranyl diphosphate biosynthesis II (via MEP)
Linked pathways: prenyl diphosphate -> methylerythritol phosphate pathway I
Evidence in the reference record: experimental

Summary (from the reference record of this pathway):
General Information: Farnesyl pyrophosphate (FPP) is a crucial compound involved in the biosynthesis of a variety of terpenoids including sesquiterpenoids and sterols. Moreover, FPP is also used in posttranslational modifications of proteins (farnesylation) which is believed to act as a membrane attachment device. The biosynthesis of FPP is largely thought to occur in the cytosol where sesquiterpenoids and sterols are produced. This cytosolic FPP is synthesized from the condensation of DMAPP (dimethylallyl pyrophosphate) and two molecules of IPP (isopentenyl pyrophosphate) originating from the mevalonate pathway I [PMID 16179482, 11289612]. However, FPP is also found in other plant organelles (plastids and mitochondria [PMID 14630967, 16179482]) where IPP and DMAPP may also originate from the methylerythritol phosphate pathway I instead of the mevalonate pathway. The synthesis of FPP is the result of two head-to-tail condensation reactions: first GPP (geranyl pyrophosphate) is formed from the condensation of DMAPP and IPP; another IPP molecule is then added to form FPP.
